Organism: Ethanoligenens harbinense YUAN-3, genome GCF_000178115.2 (Clostridia); 2 of 8 orthologous groups of one pathway present.

- CysE, Serine acetyltransferase (COG1045; EC 2.3.1.30): ETHHA_RS03955 (WP_013484716.1, 220 aa)
- CysK, Cysteine synthase (COG0031; EC 2.5.1.47): ETHHA_RS03460 (WP_013484624.1, 311 aa), ETHHA_RS05365 (WP_013484969.1, 300 aa), ETHHA_RS08670 (WP_013485601.1, 302 aa)
Not found in this genome: CysN (COG2895), MET3 (COG2046), CysC (COG0529), CysH (COG0175), CysJ (COG0369), CysI (COG0155)

Pathway or system: Cysteine biosynthesis.
